Glycerol degradation via glycerol kinase pathway in Acetilactobacillus jinshanensis

Class: Polyol metabolism. Proteins placed by automatic annotation (unreviewed entries).

Sub-pathway: sn-glycerol 3-phosphate from glycerol
Step 1 of 1: glycerol kinase (EC 2.7.1.30). Genes: glpK (ELX58_05320, A0A4V1ALR9)
  glycerol + ATP = sn-glycerol 3-phosphate + ADP + H(+) [RHEA:21644]
